Protein lipoylation via endogenous pathway in Nocardia panacis

Class: Protein modification. Proteins placed by automatic annotation (unreviewed entries).

Sub-pathway: protein N(6)-(lipoyl)lysine from octanoyl-[acyl-carrier-protein]
Step 1 of 2: lipoyl(octanoyl) transferase (EC 2.3.1.181). Genes: lipB (D5S18_27555, A0A3A4K366), lipB (D5S18_30785, A0A3A4KIT3)
  octanoyl-[ACP] + L-lysyl-[protein] = N(6)-octanoyl-L-lysyl-[protein] + holo-[ACP] + H(+) [RHEA:17665]
Step 2 of 2: lipoyl synthase (EC 2.8.1.8). Genes: lipA (D5S18_30780, A0A3A4K9F3)
  [[Fe-S] cluster scaffold protein carrying a second [4Fe-4S](2+) cluster] + N(6)-octanoyl-L-lysyl-[protein] + 2 oxidized [2Fe-2S]-[ferredoxin] + 2 S-adenosyl-L-methionine + 4 H(+) = [[Fe-S] cluster scaffold protein] + N(6)-[(R)-dihydrolipoyl]-L-lysyl-[protein] + 4 Fe(3+) + 2 hydrogen sulfide + 2 5'-deoxyadenosine + 2 L-methionine + 2 reduced [2Fe-2S]-[ferredoxin] [RHEA:16585]
